A KEGG organism pathway
Organism: Mycobacterium kansasii ATCC 12478 (Prokaryotes > Bacteria > Actinomycetota > Mycobacterium)
The steps and any description are KEGG's general ones. This genome's genes are matched to them by orthology.
Only part of this genome's gene assignments is listed here.

Reactions
* D-Glucose 1-phosphate => dTDP-glucose. dTTP + D-Glucose 1-phosphate <=> Diphosphate + dTDP-glucose (R02328, EC 2.7.7.24). Catalysed by glucose-1-phosphate thymidylyltransferase: MKAN_17305.
* dTDP-glucose => dTDP-4-oxo-6-deoxy-D-glucose. dTDP-glucose <=> dTDP-4-oxo-6-deoxy-D-glucose + H2O (R06513, EC 4.2.1.46). Catalysed by dTDP-glucose 4,6-dehydratase: MKAN_17480, MKAN_19985.

This pathway is Acarbose and validamycin biosynthesis - Mycobacterium kansasii ATCC 12478.
KEGG pathway mkn00525
Class: Metabolism > Biosynthesis of other secondary metabolites
